Phosphatidylethanolamine biosynthesis in Orycteropus afer afer

Class: Phospholipid metabolism. Proteins placed by automatic annotation (unreviewed entries).

Sub-pathway: phosphatidylethanolamine from CDP-diacylglycerol
Step 2 of 2: phosphatidylserine decarboxylase (EC 4.1.1.65). Genes: PISD (A0A8B7B0H2)
  a 1,2-diacyl-sn-glycero-3-phospho-L-serine + H(+) = a 1,2-diacyl-sn-glycero-3-phosphoethanolamine + CO2 [RHEA:20828]

Sub-pathway: phosphatidylethanolamine from ethanolamine
Step 2 of 3: ethanolamine-phosphate cytidylyltransferase (EC 2.7.7.14). Genes: PCYT2 (A0A8B7BDB5)
  phosphoethanolamine + CTP + H(+) = CDP-ethanolamine + diphosphate [RHEA:24592]
